RNA biosynthesis > transcriptional regulation > AP2/ERF  transcription factor superfamily > transcription factor (AP2-RAV)
Vaccinium macrocarpon, MapMan bin assignment (PLAZA 5.0)

Identifier: 15.5.7.5
Parent bin: RNA biosynthesis > transcriptional regulation > AP2/ERF  transcription factor superfamily

Genes assigned to this bin (4):
vmacro22915, vmacro10531, vmacro20428, vmacro20641
